# Sesquiterpenoid and triterpenoid biosynthesis - Theobroma cacao (cacao)
KEGG pathway tcc00909
Organism: Theobroma cacao (cacao) (Eukaryotes > Plants > Eudicots > Mallow family)
The steps and any description are KEGG's general ones. This genome's genes are matched to them by orthology.
Class: Metabolism > Metabolism of terpenoids and polyketides

Sesquiterpenoids (C15 terpenoids) are a group of terpenoids consisting of three isoprene units. They are derive from farnesyl diphosphate (FPP) and can be cyclized to produce various skeletal structures. Sesquiterpenoid biosynthesis begins with the loss of diphosphate from FPP under the action of sesquiterpene synthesis enzymes, generating an allylic cation that is highly susceptible to intramolecular attacks. Cyclization of the farnesyl cation may take place onto either of the remaining double bonds with the result that 6-, 10-, or 11-membered rings may be formed. Many sesquiterpenoids have been isolated from plants, fungi, marine organisms, and Streptomyces species. This map shows a few examples of acyclic and cyclic sesquiterpenoids.

Reactions:
trans,trans-Farnesyl diphosphate => Presqualene diphosphate. 2 trans,trans-Farnesyl diphosphate <=> Diphosphate + Presqualene diphosphate (R00702, EC 2.5.1.21). Catalysed by farnesyl-diphosphate farnesyltransferase: 18607702.
Presqualene diphosphate => Squalene. Presqualene diphosphate + NADPH + H+ <=> Diphosphate + Squalene + NADP+ (R02872, EC 2.5.1.21). Catalysed by farnesyl-diphosphate farnesyltransferase: 18607702.
Squalene => (S)-2,3-Epoxysqualene. Squalene + Oxygen + [Reduced NADPH---hemoprotein reductase] <=> (S)-2,3-Epoxysqualene + [Oxidized NADPH---hemoprotein reductase] + H2O (R02874, EC 1.14.14.17). Catalysed by squalene monooxygenase: 108660985, 18591923, 18607297, 18607298, 18607299, 18611338, 18611827, 18611834.
(S)-2,3-Epoxysqualene <=> Lupeol (R06466, EC 5.4.99.41). Catalysed by lupeol synthase: 18589606, 18595384.
(S)-2,3-Epoxysqualene <=> beta-Amyrin (R06469, EC 5.4.99.39). Catalysed by beta-amyrin synthase: 18595542.
trans,trans-Farnesyl diphosphate => delta-Cadinene. trans,trans-Farnesyl diphosphate <=> delta-Cadinene + Diphosphate (R02311, EC 4.2.3.13). Catalysed by (+)-delta-cadinene synthase: 18593708, 18593709.
trans,trans-Farnesyl diphosphate => (-)-Germacrene D. trans,trans-Farnesyl diphosphate <=> (-)-Germacrene D + Diphosphate (R07648, EC 4.2.3.75). Catalysed by (-)-germacrene D synthase: 18593679, 18593703, 18593710, 18593711.
trans,trans-Farnesyl diphosphate => Nerolidol. trans,trans-Farnesyl diphosphate + H2O <=> Nerolidol + Diphosphate (R08374, EC 4.2.3.48). Catalysed by (3S,6E)-nerolidol synthase: 108662607, 18597023, 18597024.
trans,trans-Farnesyl diphosphate => alpha-Farnesene. trans,trans-Farnesyl diphosphate <=> alpha-Farnesene + Diphosphate (R08696, EC 4.2.3.46). Catalysed by alpha-farnesene synthase: 18597031.
(2E,6E)-Farnesol => 2-trans,6-trans-Farnesal. (2E,6E)-Farnesol + NAD+ <=> 2-trans,6-trans-Farnesal + NADH + H+ (R10412, EC 1.1.1.354). Catalysed by NAD+-dependent farnesol dehydrogenase: FLDH (18591229).

Compounds on the reference map, across all species:
trans,trans-Farnesyl diphosphate; Squalene; (S)-2,3-Epoxysqualene; (2E,6E)-Farnesol; Pentalenene; Trichodiene; Aristolochene; (2Z,6E)-Farnesol; Presqualene diphosphate; 2-trans,6-trans-Farnesal; PR-toxin; Nivalenol; Tetrahymanol; Diplopterol; Diploptene; delta-Cadinene; Gossypol; alpha-Amyrin; beta-Amyrin; Lupeol; Taraxerol; Costunolide; Capsidiol; beta-Caryophyllene; alpha-Farnesene; beta-Farnesene; Germacrene B; Humulene; Longifolene; Nerolidol; beta-Selinene; Solavetivone; Vetispiradiene; Amorpha-4,11-diene; (+)-Germacrene A; (-)-Germacrene D; (1E,4S,5E,7R)-Germacra-1(10),5-dien-11-ol; (+)-epi-Isozizaene; Geosmin; (S)-beta-Bisabolene; gamma-Bisabolene; gamma-Humulene; (+)-Valencene; (5S)-Albaflavenol; Albaflavenone; (5R)-Albaflavenol; 8-epi-Cedrol; Germacra-1(10),4,11(13)-trien-12-ol; Germacrene A acid; 5-Epiaristolochene; Solavetivol; 24-Hydroxy-beta-amyrin; (+)-alpha-Santalene; (+)-alpha-Barbatene; (+)-delta-Selinene; (3R,6E)-Nerolidol; Germacrene C; (E)-gamma-Bisabolene; (E)-alpha-Bisabolene; (S)-beta-Macrocarpene; cis-Muurola-3,5-diene; Patchoulol; Isomultiflorenol; Cucurbitadienol; Protostadienol; Arabidiol; Dammarenediol-II; Thalianol; Germanicol; Dammara-20,24-diene; Camelliol C; Lupan-3beta,20-diol; (+)-beta-Chamigrene; Parkeol; Pentalen-13-al; (+)-beta-Caryophyllene; (+)-Caryolan-1-ol; 7-epi-alpha-Selinene; 5-epi-alpha-Selinene; Avermitilol; Achilleol B; alpha-seco-Amyrin; Marneral; beta-seco-Amyrin; Tirucalla-7,24-dien-3beta-ol; Baruol; (E)-2-epi-beta-Caryophyllene; (+)-epi-alpha-Bisabolol; (+)-Thujopsene

Related pathways:
Steroid biosynthesis; Terpenoid backbone biosynthesis
